# Protein homeostasis > ubiquitin-proteasome system > 26S proteasome > 19S regulatory particle > non-ATPase components > regulatory component RPN5

Organism: Erigeron canadensis
Source: MapMan bin assignment (PLAZA 5.0)

Genes assigned to this bin (1):
- ECA240G1489

Identifier: 19.2.5.2.2.4
Parent bin: Protein homeostasis > ubiquitin-proteasome system > 26S proteasome > 19S regulatory particle > non-ATPase components
